One subsystem of EMBL GEMs Legionella longbeachae NSW150, a genome-scale metabolic model of Legionella longbeachae NSW150: 4 reactions and 1 gene.
The model file names no subsystems; reactions are grouped by the subsystem or pathway that their identifiers have in BiGG, VMH, KEGG or MetaCyc, so a group may be only a fragment of its pathway.

reaction | equation | compartment | EC | gene rule | PMID
Aldehyde dehydrogenase  formaldehyde  NAD | Formaldehyde + H2O + Nicotinamide adenine dinucleotide -> Formate + 2 H+ + Nicotinamide adenine dinucleotide - reduced | cytosol | 1.2.1.46 | LLO_RS03035 [WP_003632934_1] | -
Formyl coa hydrolase | Formyl-CoA + H2O -> Coenzyme A + Formate + H+ | cytosol | 3.1.2.10 | - | -
MYCTR | Nicotinamide adenine dinucleotide phosphate + 2 Mycothiol (reduced) <-> H+ + Nicotinamide adenine dinucleotide phosphate - reduced + Mycothiol (oxidized - dimer) | cytosol | - | - | -
MYCTR2 | Oxidized glutathione + 2 Mycothiol (reduced) <-> 2 Reduced glutathione + Mycothiol (oxidized - dimer) | cytosol | - | - | -

Subsystem: Redox Metabolism